Organism: Homo sapiens
Evidence: text mining, prediction, high-throughput screens or automatic expansion of pathway diagrams; not curated as such by hand

Text-mined or predicted regulation:
GSK3B (Glycogen synthase kinase-3 beta) acts on [this gene product] [NetworKIN; PMID 17570479]
CREM (cAMP-responsive element modulator) induces transcription of [this gene product] [ExTRI; PMID 9469938]
Transcription factors without a cited paper, each regulates transcription of [this gene product]: CEBPA, CTCF, EGR1, ETS1, FOS, FOXP1, HNF4A, TFAP2C [PAZAR, DoRothEA confidence D]
Phosphorylation at Ser220 by GSK3B [KEA; PMID 17570479]

Target: TESK1
Identifier: Q15569
Protein name: Dual specificity testis-specific protein kinase 1